Pathway: Homologous recombination - Ectopseudomonas mendocina ymp
KEGG pathway pmy03440
Organism: Ectopseudomonas mendocina ymp (Prokaryotes > Bacteria > other Gammaproteobacteria > Ectopseudomonas)
Projected from a reference pathway through KEGG orthologs, so not all of it need apply to this organism.
Class: Genetic Information Processing > Replication and repair

Homologous recombination (HR) is essential for the accurate repair of DNA double-strand breaks (DSBs), potentially lethal lesions. HR takes place in the late S-G2 phase of the cell cycle and involves the generation of a single-stranded region of DNA, followed by strand invasion, formation of a Holliday junction, DNA synthesis using the intact strand as a template, branch migration and resolution. It is investigated that RecA/Rad51 family proteins play a central role. The breast cancer susceptibility protein Brca2 and the RecQ helicase BLM (Bloom syndrome mutated) are tumor suppressors that maintain genome integrity, at least in part, through HR.

Genes
* Pmen_3376: exonuclease RecJ [K07462; EC 3.1.-.-]
* Pmen_3876: single-strand binding protein [K03111]
* Pmen_0003: DNA replication and repair protein RecF [K03629]
* Pmen_1477: DNA replication and repair protein RecO [K03584]
* Pmen_2645: recombination protein RecR [K06187]
* Pmen_3015: RecA protein [K03553]
* Pmen_0425: recA protein [K03553]
* Pmen_0154: DNA polymerase I [K02335; EC 2.7.7.7]
* Pmen_1271: Holliday junction DNA helicase subunit RuvA [K03550]
* Pmen_1272: Holliday junction DNA helicase RuvB [K03551; EC 5.6.2.4]
* Pmen_1270: Holliday junction endonuclease RuvC [K01159; EC 3.1.21.10]
* Pmen_4397: ATP-dependent DNA helicase RecG [K03655; EC 5.6.2.4]
* Pmen_1986: DNA helicase/exodeoxyribonuclease V, beta subunit [K03582; EC 3.1.11.5]
* Pmen_1985: DNA helicase/exodeoxyribonuclease V, gamma subunit [K03583; EC 3.1.11.5]
* Pmen_1987: DNA helicase/exodeoxyribonuclease V, alpha subunit [K03581; EC 3.1.11.5]
* Pmen_3038: DNA polymerase III, alpha subunit [K02337; EC 2.7.7.7]
* Pmen_0002: DNA polymerase III, beta subunit [K02338; EC 2.7.7.7]
* Pmen_2647: DNA polymerase III, subunits gamma and tau [K02343; EC 2.7.7.7]
* Pmen_3788: DNA polymerase III, delta subunit [K02340; EC 2.7.7.7]
* Pmen_1634: DNA polymerase III, delta prime subunit [K02341; EC 2.7.7.7]
* Pmen_3729: DNA polymerase III, epsilon subunit [K02342; EC 2.7.7.7]
* Pmen_4544: Exonuclease, RNase T and DNA polymerase III [K02342; EC 2.7.7.7]
* Pmen_2067: DNA polymerase III, epsilon subunit [K02342; EC 2.7.7.7]
* Pmen_4098: DNA polymerase III, epsilon subunit [K02342; EC 2.7.7.7]
* Pmen_3528: DNA polymerase III, chi subunit [K02339; EC 2.7.7.7]
* Pmen_0536: replication restart DNA helicase PriA [K04066; EC 5.6.2.4]
